Enterobacterial common antigen biosynthesis in Candidatus Hamiltonella defensa 5AT (Acyrthosiphon pisum)

Class: Bacterial outer membrane biogenesis. Proteins placed by automatic annotation (unreviewed entries).

Member: UDP-N-acetylglucosamine--undecaprenyl-phosphate N-acetylglucosaminephosphotransferase (EC 2.7.8.33). Genes: rfe (HDEF_2026, C4K7R1)
  di-trans,octa-cis-undecaprenyl phosphate + UDP-N-acetyl-alpha-D-glucosamine = N-acetyl-alpha-D-glucosaminyl-di-trans,octa-cis-undecaprenyl diphosphate + UMP [RHEA:28090]
